L-histidine biosynthesis in Lentibacter algarum

Class: Amino-acid biosynthesis. Proteins placed by automatic annotation (unreviewed entries).

Sub-pathway: L-histidine from 5-phospho-alpha-D-ribose 1-diphosphate
Step 1 of 9: ATP phosphoribosyltransferase (EC 2.4.2.17). Genes: SAMN05444486_101175 (A0A1H3H4M8)
  1-(5-phospho-beta-D-ribosyl)-ATP + diphosphate = 5-phospho-alpha-D-ribose 1-diphosphate + ATP [RHEA:18473]
Step 2 of 9: phosphoribosyl-ATP diphosphatase (EC 3.6.1.31). Genes: hisE (SAMN05444486_101853, A0A1H3I459)
  1-(5-phospho-beta-D-ribosyl)-ATP + H2O = 1-(5-phospho-beta-D-ribosyl)-5'-AMP + diphosphate + H(+) [RHEA:22828]
Step 3 of 9: phosphoribosyl-AMP cyclohydrolase (EC 3.5.4.19); phosphoribosyl-ATP diphosphatase (EC 3.6.1.31). Genes: hisI (SAMN05444486_102861, A0A1H3KZZ9)
  1-(5-phospho-beta-D-ribosyl)-5'-AMP + H2O = 1-(5-phospho-beta-D-ribosyl)-5-[(5-phospho-beta-D-ribosylamino)methylideneamino]imidazole-4-carboxamide [RHEA:20049]
  1-(5-phospho-beta-D-ribosyl)-ATP + H2O = 1-(5-phospho-beta-D-ribosyl)-5'-AMP + diphosphate + H(+) [RHEA:22828]
Step 4 of 9: 1-(5-phosphoribosyl)-5-[(5-phosphoribosylamino)methylideneamino]imidazole-4-carboxamide isomerase (EC 5.3.1.16). Genes: hisA (SAMN05444486_101855, A0A1H3I4E4)
  1-(5-phospho-beta-D-ribosyl)-5-[(5-phospho-beta-D-ribosylamino)methylideneamino]imidazole-4-carboxamide = 5-[(5-phospho-1-deoxy-D-ribulos-1-ylimino)methylamino]-1-(5-phospho-beta-D-ribosyl)imidazole-4-carboxamide [RHEA:15469]
Step 5 of 9: imidazole glycerol-phosphate synthase (EC 4.3.2.10). Genes: hisF (SAMN05444486_101854, A0A1H3I496)
  5-[(5-phospho-1-deoxy-D-ribulos-1-ylimino)methylamino]-1-(5-phospho-beta-D-ribosyl)imidazole-4-carboxamide + L-glutamine = D-erythro-1-(imidazol-4-yl)glycerol 3-phosphate + 5-amino-1-(5-phospho-beta-D-ribosyl)imidazole-4-carboxamide + L-glutamate + H(+) [RHEA:24793]
Step 5 of 9: imidazole glycerol-phosphate synthase (EC 4.3.2.10); glutaminase (EC 3.5.1.2). Genes: hisH (SAMN05444486_101857, A0A1H3I545)
  5-[(5-phospho-1-deoxy-D-ribulos-1-ylimino)methylamino]-1-(5-phospho-beta-D-ribosyl)imidazole-4-carboxamide + L-glutamine = D-erythro-1-(imidazol-4-yl)glycerol 3-phosphate + 5-amino-1-(5-phospho-beta-D-ribosyl)imidazole-4-carboxamide + L-glutamate + H(+) [RHEA:24793]
  L-glutamine + H2O = L-glutamate + NH4(+) [RHEA:15889]
Step 6 of 9: imidazoleglycerol-phosphate dehydratase (EC 4.2.1.19). Genes: hisB (SAMN05444486_101858, A0A1H3I4F4)
  D-erythro-1-(imidazol-4-yl)glycerol 3-phosphate = 3-(imidazol-4-yl)-2-oxopropyl phosphate + H2O [RHEA:11040]
Step 7 of 9: histidinol-phosphate transaminase (EC 2.6.1.9). Genes: hisC (SAMN05444486_101275, A0A1H3H859), hisC (SAMN05444486_10918, A0A1H3NHB4)
  L-histidinol phosphate + 2-oxoglutarate = 3-(imidazol-4-yl)-2-oxopropyl phosphate + L-glutamate [RHEA:23744]
Step 9 of 9: histidinol dehydrogenase (EC 1.1.1.23). Genes: hisD (SAMN05444486_103173, A0A1H3LW71)
  L-histidinol + 2 NAD(+) + H2O = L-histidine + 2 NADH + 3 H(+) [RHEA:20641]
